Organism: Hordeum vulgare

Inferred computationally, by protein orthology, from the curated rice pathway; names of forms and residue numbers follow that pathway's proteins.

Steps, following the curated links (steps without a link are placed after those that make their inputs):

Step 1. (4alpha)-methyl-(5alpha)-ergosta-8,14,24(28)-trien-3beta-ol+NADPH->4alpha-methylfecosterol+NADP+
(4alpha)-methyl-(5alpha)-ergosta-8,14,24(28)-trien-3beta-ol + NADPH → 4alpha-methylfecosterol + NADP+
Compartment: cytosol
Catalyst: LOC123451499, Delta14-sterol reductase activity (EC 1.3.1.70)
Leads to: step 2

Step 2. 4alpha-methylfecosterol->24-methylenelophenol
4alpha-methylfecosterol → 24-methylenelophenol
Compartment: cytosol
Catalyst: LOC123442723, cholestenol delta-isomerase activity (EC 5.3.3.5)
Where:
  24-methylenelophenol = 24-methylidenelophenol
Leads to: step 3

Step 3. 24-methylenesterol C-methyltransferase
24-methylenelophenol + AdoMet → 24-ethylidenelophenol + AdoHcy
Compartment: cytosol
Catalyst: Homologues of C-methyltransferase (LOC_OS03G04340.1), 24-methylenesterol C-methyltransferase activity (EC 2.1.1.143)
Where:
  AdoMet = S-adenosyl-L-methionine zwitterion
  24-ethylidenelophenol = (Z)-24-ethylidenelophenol
  AdoHcy = S-adenosyl-L-homocysteine zwitterion
  Homologues of C-methyltransferase (LOC_OS03G04340.1) = any of LOC123411259, LOC123449744

Step 4. Farnesyl-diphosphate farnesyltransferase
FAPP → PPi + PSQPP
Compartment: cytosol
Catalyst: LOC123452848, obsolete farnesyl-diphosphate farnesyltransferase activity (EC 2.5.1.21)
Where:
  FAPP = 2-trans,6-trans-farnesyl diphosphate(3-)
  PSQPP = presqualene diphosphate
Leads to: step 5

Step 5. presqualene diphosphate+NAD(P)H->squalene+NAD(P)++diphosphate
PSQPP + NAD(P)H → SQNE + NAD(P)+ + PPi
Compartment: cytosol
Catalyst: LOC123452848, obsolete farnesyl-diphosphate farnesyltransferase activity (EC 2.5.1.21)
Where:
  NAD(P)H = any of NADH, NADPH
  SQNE = squalene
  NAD(P)+ = any of NAD+, NADP+

Step 6. S-adenosyl-L-methionine+cycloartenol->S-adenosyl-L-homocysteine+24-methylenecycloartenol
AdoMet + cycloartenol → AdoHcy + 24-methylenecycloartenol
Compartment: cytosol
Catalyst: LOC123449848, sterol 24-C-methyltransferase activity (EC 2.1.1.41)

Step 7. 5-dehydro episterol+NADPH->24-methylenecholesterol+NADP+
5-dehydro episterol + NADPH → 24-methylenecholesterol + NADP+
Compartment: cytosol
Catalyst: LOC123445490, 7-dehydrocholesterol reductase activity (EC 1.3.1.21)

Genes (7): LOC123411259, LOC123442723, LOC123445490, LOC123449744, LOC123449848, LOC123451499, LOC123452848

Pathway: Sterol biosynthesis
Plant Reactome R-HVU-1119370; GO: sterol biosynthetic process (GO:0016126)

Parent pathway: Secondary metabolism